Pathway: Biotin metabolism - Hydrogenibacillus sp. N12
KEGG pathway hyi00780
Organism: Hydrogenibacillus sp. N12 (Prokaryotes > Bacteria > Bacilli > Hydrogenibacillus)
The steps and any description are KEGG's general ones. This genome's genes are matched to them by orthology.
Class: Metabolism > Metabolism of cofactors and vitamins

## Pimeloyl-ACP biosynthesis, BioC-BioH pathway, malonyl-ACP => pimeloyl-ACP (module M00572, complete in this genome)
1. Malonyl-[acyl-carrier protein] => Malonyl-[acp] methyl ester. S-Adenosyl-L-methionine + Malonyl-[acyl-carrier protein] <=> S-Adenosyl-L-homocysteine + Malonyl-[acp] methyl ester (R09543, EC 2.1.1.197). Catalysed by malonyl-CoA O-methyltransferase: K2M58_04660.
2. Malonyl-[acp] methyl ester => 3-Ketoglutaryl-[acp] methyl ester. Malonyl-[acp] methyl ester + Malonyl-[acyl-carrier protein] <=> 3-Ketoglutaryl-[acp] methyl ester + CO2 + Acyl-carrier protein (R10115, EC 2.3.1.179). Catalysed by 3-oxoacyl-[acyl-carrier-protein] synthase II: fabF (K2M58_02625).
3. 3-Ketoglutaryl-[acp] methyl ester => 3-Hydroxyglutaryl-[acp] methyl ester. 3-Ketoglutaryl-[acp] methyl ester + NADPH + H+ <=> 3-Hydroxyglutaryl-[acp] methyl ester + NADP+ (R10116, EC 1.1.1.100). Catalysed by 3-oxoacyl-[acyl-carrier protein] reductase: fabG (K2M58_02615), K2M58_03160, K2M58_04190, K2M58_04820, K2M58_09505, K2M58_10000.
4. 3-Hydroxyglutaryl-[acp] methyl ester => Enoylglutaryl-[acp] methyl ester. 3-Hydroxyglutaryl-[acp] methyl ester <=> Enoylglutaryl-[acp] methyl ester + H2O (R10117, EC 4.2.1.59). Catalysed by 3-hydroxyacyl-[acyl-carrier-protein] dehydratase: fabZ (K2M58_11945).
5. Enoylglutaryl-[acp] methyl ester => Glutaryl-[acp] methyl ester. Enoylglutaryl-[acp] methyl ester + NADPH + H+ <=> Glutaryl-[acp] methyl ester + NADP+ (R10118, EC 1.3.1.10). Catalysed by enoyl-[acyl-carrier protein] reductase I: fabI (K2M58_02405).
6. Glutaryl-[acp] methyl ester => 3-Ketopimeloyl-[acp] methyl ester. Glutaryl-[acp] methyl ester + Malonyl-[acyl-carrier protein] <=> 3-Ketopimeloyl-[acp] methyl ester + CO2 + Acyl-carrier protein (R10119, EC 2.3.1.179). Catalysed by 3-oxoacyl-[acyl-carrier-protein] synthase II: fabF.
7. 3-Ketopimeloyl-[acp] methyl ester => 3-Hydroxypimeloyl-[acp] methyl ester. 3-Ketopimeloyl-[acp] methyl ester + NADPH + H+ <=> 3-Hydroxypimeloyl-[acp] methyl ester + NADP+ (R10120, EC 1.1.1.100). Catalysed by 3-oxoacyl-[acyl-carrier protein] reductase: fabG, K2M58_03160, K2M58_04190, K2M58_04820, K2M58_09505, K2M58_10000.
8. 3-Hydroxypimeloyl-[acp] methyl ester => Enoylpimeloyl-[acp] methyl ester. 3-Hydroxypimeloyl-[acp] methyl ester <=> Enoylpimeloyl-[acp] methyl ester + H2O (R10121, EC 4.2.1.59). Catalysed by 3-hydroxyacyl-[acyl-carrier-protein] dehydratase: fabZ.
9. Enoylpimeloyl-[acp] methyl ester => Pimeloyl-[acyl-carrier protein] methyl ester. Enoylpimeloyl-[acp] methyl ester + NADPH + H+ <=> Pimeloyl-[acyl-carrier protein] methyl ester + NADP+ (R10122, EC 1.3.1.10). Catalysed by enoyl-[acyl-carrier protein] reductase I: fabI.
10. Pimeloyl-[acyl-carrier protein] methyl ester => Pimeloyl-[acyl-carrier protein]. Pimeloyl-[acyl-carrier protein] methyl ester + H2O <=> Pimeloyl-[acyl-carrier protein] + Methanol (R09725, EC 3.1.1.85). Catalysed by pimeloyl-[acyl-carrier protein] methyl ester esterase: K2M58_04655.

## Biotin biosynthesis, pimeloyl-ACP/CoA => biotin (module M00123, complete in this genome)
1. Pimeloyl-[acyl-carrier protein] => 8-Amino-7-oxononanoate. Pimeloyl-[acyl-carrier protein] + L-Alanine <=> 8-Amino-7-oxononanoate + Acyl-carrier protein + CO2 (R10124, EC 2.3.1.47). Catalysed by 8-amino-7-oxononanoate synthase: bioF (K2M58_04650).
2. New starting compound: Pimeloyl-CoA => 8-Amino-7-oxononanoate. Pimeloyl-CoA + L-Alanine <=> 8-Amino-7-oxononanoate + CoA + CO2 (R03210, EC 2.3.1.47). Catalysed by 8-amino-7-oxononanoate synthase: bioF.
3. 8-Amino-7-oxononanoate => 7,8-Diaminononanoate. S-Adenosyl-L-methionine + 8-Amino-7-oxononanoate <=> S-Adenosyl-4-methylthio-2-oxobutanoate + 7,8-Diaminononanoate (R03231, EC 2.6.1.62). Catalysed by adenosylmethionine---8-amino-7-oxononanoate aminotransferase: bioA (K2M58_04640).
4. 7,8-Diaminononanoate => Dethiobiotin. ATP + 7,8-Diaminononanoate + CO2 <=> ADP + Orthophosphate + Dethiobiotin (R03182, EC 6.3.3.3). Catalysed by dethiobiotin synthetase: bioD (K2M58_04645).
5. Dethiobiotin => Biotin. Dethiobiotin + Sulfur donor + 2 S-Adenosyl-L-methionine + 2 e- + 2 H+ <=> Biotin + 2 L-Methionine + 2 5'-Deoxyadenosine (R01078, EC 2.8.1.6). Catalysed by biotin synthase: bioB (K2M58_04635).

## Further reactions
8-Amino-7-(carboxyamino)nonanoate => Dethiobiotin. 8-Amino-7-(carboxyamino)nonanoate + ATP <=> Dethiobiotin + ADP + Orthophosphate (R12934, EC 6.3.3.3). Catalysed by dethiobiotin synthetase: bioD.
Biotin => Biotinyl-5'-AMP. ATP + Biotin <=> Diphosphate + Biotinyl-5'-AMP (R01074, EC 6.3.4.15). Catalysed by BirA family transcriptional regulator, biotin operon repressor / biotin---[acetyl-CoA-carboxylase] ligase: K2M58_04610.
Biotinyl-5'-AMP => Holo-[carboxylase]. Biotinyl-5'-AMP + Apo-[carboxylase] <=> AMP + Holo-[carboxylase] (R05145, EC 6.3.4.15). Catalysed by BirA family transcriptional regulator, biotin operon repressor / biotin---[acetyl-CoA-carboxylase] ligase: K2M58_04610.

## Modules complete in this genome
Biotin biosynthesis, pimeloyl-ACP/CoA => biotin (M00123)
Pimeloyl-ACP biosynthesis, BioC-BioH pathway, malonyl-ACP => pimeloyl-ACP (M00572)
